Pentose phosphate pathway in Acinetobacter baumannii

Class: Carbohydrate degradation. Proteins placed by automatic annotation (unreviewed entries).

Sub-pathway: D-ribose 5-phosphate from D-ribulose 5-phosphate (non-oxidative stage)
Step 1 of 1: ribose-5-phosphate isomerase (EC 5.3.1.6). Genes: rpiA (ABUW_1807, V5VCS2)
  aldehydo-D-ribose 5-phosphate = D-ribulose 5-phosphate [RHEA:14657]

Sub-pathway: D-glyceraldehyde 3-phosphate and beta-D-fructose 6-phosphate from D-ribose 5-phosphate and D-xylulose 5-phosphate (non-oxidative stage)
Step 2 of 3: transaldolase (EC 2.2.1.2). Genes: tal (ABUW_1671, A0A0D5YHN3)
  D-sedoheptulose 7-phosphate + D-glyceraldehyde 3-phosphate = D-erythrose 4-phosphate + beta-D-fructose 6-phosphate [RHEA:17053]
